A KEGG organism pathway
Organism: Populus alba (white poplar) (Eukaryotes > Plants > Eudicots > Willow family)
Derived from the reference map by orthology, which does not show that the pathway is active here.

## Interactions and regulation (reference wiring, genes placed by orthology)
Key: -> activation, -| inhibition, => induced expression, =| repressed expression, --- binding, -+- dissociation, ..> indirect effect, -/- lost interaction, ... state change.
118055209 [RAD50] --- 118058602 [MRE11]
118055209 [RAD50] is linked to 118056296 [NBN] (relation type not given)
118062677 [BABAM] --- 118052698 [BRE]; 118034916 [BRCC3]
118039420 [BRCA2] --- 118042853 [SHFM1]/118046131 [SHFM1]

## Genes
118027756: probable polyribonucleotide nucleotidyltransferase 1, chloroplastic [K00962; EC 2.7.7.8]
118036891: polyribonucleotide nucleotidyltransferase 2, mitochondrial [K00962; EC 2.7.7.8]
118042404: probable polyribonucleotide nucleotidyltransferase 1, chloroplastic isoform X1 [K00962; EC 2.7.7.8]
118050756: cell division control protein 2 homolog A [K02206; EC 2.7.11.22]
118034317: DNA replication licensing factor MCM5-like [K02209; EC 5.6.2.3]
118043779: DNA replication licensing factor MCM5-like [K02209; EC 5.6.2.3]
118041058: DNA replication licensing factor MCM7 [K02210; EC 5.6.2.3]
118058946: DNA replication licensing factor MCM4 [K02212; EC 5.6.2.3]
118030574: DNA polymerase delta catalytic subunit [K02327; EC 2.7.7.7]
118052457: DNA polymerase delta small subunit isoform X1 [K02328]
118040956: DNA polymerase I A, chloroplastic/mitochondrial-like isoform X1 [K02335; EC 2.7.7.7]
118047427: DNA polymerase I A, chloroplastic/mitochondrial-like isoform X1 [K02335; EC 2.7.7.7]
118042548: DNA replication licensing factor MCM2 [K02540; EC 5.6.2.3]
118050842: DNA replication licensing factor MCM3 [K02541; EC 5.6.2.3]
118042330: DNA replication licensing factor MCM6 [K02542; EC 5.6.2.3]
118039235: uncharacterized protein LOC118039235 isoform X1 [K02830; EC 3.1.11.2]
118030210: single-strand DNA-binding protein [K03111]
118030690: DNA topoisomerase 3-alpha isoform X1 [K03165; EC 5.6.2.1]
118040677: DNA topoisomerase 3-beta isoform X1 [K03165; EC 5.6.2.1]
118063537: DNA polymerase delta subunit 3 [K03504]
118053564: uncharacterized protein [K03505]
118054058: ATP-dependent DNA helicase RecQ-like [K03654; EC 5.6.2.4]
118046381: ATP-dependent DNA helicase homolog RECG, chloroplastic [K03655; EC 5.6.2.4]
118048521: DNA repair protein RAD51 homolog [K04482]
118057498: serine/threonine-protein kinase ATM [K04728; EC 2.7.11.1]
118036268: serine/threonine-protein kinase ATR-like isoform X1 [K06640; EC 2.7.11.1]
118029869: cell cycle checkpoint protein [K06662]
118028729: replication protein A 70 kDa DNA-binding subunit E [K07466]
118056585: DNA mismatch repair protein MLH1 [K08734]
118048048: DNA mismatch repair protein MSH7 [K08737]
118039420: breast cancer 2 susceptibility protein [K08775]
118054303: crossover junction endonuclease MUS81 [K08991; EC 3.1.22.-]
118038412: ubiquitin-conjugating enzyme E2 35-like [K10580; EC 2.3.2.23]
118043399: ubiquitin-conjugating enzyme E2 36 [K10580; EC 2.3.2.23]
118056220: BRCA1-associated RING domain protein 1 [K10683]
118056826: protein BREAST CANCER SUSCEPTIBILITY 1 homolog [K10683]
118048813: ATP-dependent DNA helicase Q-like 5 [K10730; EC 5.6.2.4]
118060085: replication protein A 14 kDa subunit B-like [K10740]
118045230: DNA replication ATP-dependent helicase/nuclease JHS1 [K10742; EC 5.6.2.3, 3.1.-.-]
118034779: DNA ligase 1 [K10747; EC 6.5.1.1, 6.5.1.6, 6.5.1.7]
118058602: double-strand break repair protein MRE11 [K10865]
118055209: DNA repair protein RAD50 [K10866; EC 3.6.-.-]
118056296: nibrin [K10867]
118041318: RAD51-like protein 2 [K10870]
118042490: SNF2 domain-containing protein CLASSY 3 [K10875; EC 5.6.2.-]
118051558: DNA-repair protein XRCC3 [K10880]
118042853: protein DSS1 HOMOLOG ON CHROMOSOME V-like [K10881]
118046131: protein DELETION OF SUV3 SUPPRESSOR 1(I)-like [K10881]
118047738: ATP-dependent DNA helicase Q-like SIM isoform X1 [K10900; EC 5.6.2.4]
118029906: ATP-dependent DNA helicase Q-like 3 isoform X1 [K10901; EC 5.6.2.4]
118044097: ATP-dependent DNA helicase Q-like 4A [K10901; EC 5.6.2.4]
118040902: HUS1 checkpoint protein [K10903]
118057540: RecQ-mediated genome instability protein 1 [K10990]
118060753: cell cycle checkpoint control protein RAD9A-like [K10994; EC 3.1.11.2]
118046233: regulator of telomere elongation helicase 1 homolog isoform X1 [K11136; EC 5.6.2.3]
118042823: probable histone H2A.3 [K11251]
118047463: probable histone H2A.1 [K11251]
118047739: probable histone H2A.5 [K11251]
118049311: probable histone H2A variant 2 [K11251]
118050319: probable histone H2A variant 3 [K11251]
118050322: probable histone H2A variant 3 [K11251]
118051190: probable histone H2A variant 3 [K11251]
118051191: probable histone H2A variant 3 [K11251]
118051429: histone H2AX [K11251]
118051431: histone H2AX-like [K11251]
118053233: histone H2AX-like [K11251]
118053234: histone H2AX-like [K11251]
118053351: histone H2A [K11251]
118060760: probable histone H2A.5 [K11251]
118061634: histone H2A variant 1 [K11251]
118063009: histone H2A.6 [K11251]
118046836: uncharacterized protein [K11275]
118049279: uncharacterized protein [K11275]
118034916: BRCA1/BRCA2-containing complex subunit 3 [K11864; EC 3.4.19.-]
118052698: uncharacterized protein isoform X1 [K12173]
118030518: ATP-dependent DNA helicase PIF1-like [K15255; EC 5.6.2.3]
118047841: ATP-dependent DNA helicase PIF1-like [K15255; EC 5.6.2.3]
118042068: Fanconi anemia group J protein homolog isoform X1 [K15362; EC 5.6.2.3]
118062677: BRISC and BRCA1-A complex member 1 [K20776]
118036979: mediator of DNA damage checkpoint protein 1 [K20780]
118063335: fidgetin-like protein 1 [K22766; EC 5.6.2.-]
118047022: structural maintenance of chromosomes protein 5 [K22803]
118028632: structural maintenance of chromosomes protein 6 [K22804]
118038978: non-structural maintenance of chromosomes element 1 homolog [K22817; EC 2.3.2.27]
118052373: non-structural maintenance of chromosomes element 4 homolog A isoform X1 [K22825]
118059131: zinc finger SWIM domain-containing protein 7 [K25770]

This pathway is Homologous recombination - Populus alba (white poplar).
KEGG pathway palz03440
Class: Genetic Information Processing > Replication and repair
